MapMan bin: DNA damage response > nucleotide excision repair (NER) > XPF-ERCC1 DNA repair endonuclease complex
Species: Beta vulgaris
Database: MapMan bin assignment (PLAZA 5.0)
Identifier: 14.6.4
Parent bin: DNA damage response > nucleotide excision repair (NER)
Child terms with annotated genes: DNA damage response > nucleotide excision repair (NER) > XPF-ERCC1 DNA repair endonuclease complex > endonuclease component XPF (1); DNA damage response > nucleotide excision repair (NER) > XPF-ERCC1 DNA repair endonuclease complex > scaffolding component ERCC1 (1)

DNA damage response > nucleotide excision repair (NER) > XPF-ERCC1 DNA repair endonuclease complex > endonuclease component XPF (1):
EL10Ac5g12260

DNA damage response > nucleotide excision repair (NER) > XPF-ERCC1 DNA repair endonuclease complex > scaffolding component ERCC1 (1):
EL10Ac4g09328
